Organism: Oryza glumaepatula
Source: PlantRegMap
Method: promoter scan with the factor's binding motif, no further support

Genes with the motif in their promoter (239):
OGLUM06G06940, OGLUM03G03320, OGLUM03G39710, OGLUM05G12120, OGLUM06G12760, OGLUM01G33460, OGLUM02G25630, OGLUM04G15220, OGLUM08G16340, OGLUM09G06660, OGLUM03G27040, OGLUM06G26960, OGLUM01G22000, OGLUM09G10510, OGLUM02G34990, EPlOGLuG00000000842, OGLUM04G27910, OGLUM04G13430, OGLUM09G04930, OGLUM09G12830, OGLUM07G25540, EPlOGLuG00000002359, OGLUM04G05240, OGLUM09G06400, EPlOGLuG00000003143,
OGLUM03G32860, OGLUM11G20120, OGLUM08G01360, OGLUM01G00200, OGLUM09G00080, OGLUM03G18210, OGLUM08G03460, OGLUM07G10740, OGLUM01G17060, OGLUM12G18020, OGLUM11G10100, OGLUM01G05210, OGLUM01G40950, OGLUM05G28030, OGLUM05G29200, OGLUM03G22480, OGLUM05G09150, OGLUM03G04590, EPlOGLuG00000002442, OGLUM08G01980, OGLUM11G20800, OGLUM07G17450, OGLUM05G03230, OGLUM08G24120, OGLUM02G07090,
OGLUM01G04800, OGLUM10G16030, OGLUM03G33960, OGLUM05G17560, OGLUM01G33360, OGLUM03G04230, OGLUM07G12740, OGLUM10G13210, OGLUM08G09900, OGLUM04G25910, OGLUM05G21200, OGLUM08G03700, OGLUM04G22090, OGLUM01G15020, OGLUM04G02610, OGLUM03G27610, OGLUM06G18540, OGLUM08G12590, OGLUM02G00220, OGLUM01G03970, OGLUM02G35190, OGLUM09G04290, OGLUM01G38070, OGLUM07G14330, OGLUM01G49300,
OGLUM05G18710, OGLUM08G05000, OGLUM01G41850, OGLUM07G19200, OGLUM08G05400, OGLUM04G21640, OGLUM10G17800, OGLUM03G26900, OGLUM11G00220, OGLUM12G17720, OGLUM07G07620, OGLUM04G04380, OGLUM03G39820, OGLUM03G23860, OGLUM01G06520, EPlOGLuG00000001291, OGLUM03G09110, OGLUM06G26530, OGLUM11G07290, OGLUM01G11290, OGLUM04G11270, OGLUM09G01010, OGLUM02G17780, OGLUM05G27000, OGLUM02G04520,
OGLUM11G18820, OGLUM07G10810, OGLUM09G03390, OGLUM05G24380, OGLUM02G01240, OGLUM04G18680, OGLUM06G21720, OGLUM10G11140, OGLUM08G01370, OGLUM03G00820, OGLUM02G08500, OGLUM02G20060, EPlOGLuG00000000171, EPlOGLuG00000002373, OGLUM11G03750, EPlOGLuG00000003016, OGLUM11G16090, OGLUM11G14410, OGLUM09G12650, OGLUM03G08420, OGLUM08G02200, OGLUM01G04020, OGLUM06G18530, OGLUM10G13090, OGLUM05G15730,
OGLUM08G02210, OGLUM04G13300, OGLUM01G20460, OGLUM06G16520, OGLUM11G19240, EPlOGLuG00000002552, EPlOGLuG00000003220, OGLUM06G14770, OGLUM02G01120, OGLUM08G20050, OGLUM11G20670, OGLUM04G12890, OGLUM06G01250, OGLUM05G18690, OGLUM05G28460, OGLUM06G25060, OGLUM03G10420, OGLUM03G00320, OGLUM07G22800, OGLUM06G11940, OGLUM05G28450, OGLUM02G22370, OGLUM10G13400, OGLUM05G14180, OGLUM03G16780,
OGLUM07G01130, OGLUM03G07590, EPlOGLuG00000000844, OGLUM03G01690, OGLUM09G21110, EPlOGLuG00000001300, OGLUM01G10290, OGLUM02G13010, EPlOGLuG00000002926, OGLUM01G04030, OGLUM09G19120, OGLUM11G19490, OGLUM08G14680, OGLUM10G16400, OGLUM11G00630, OGLUM04G07480, OGLUM12G21030, OGLUM05G27400, EPlOGLuG00000003571, OGLUM11G02420, OGLUM09G01270, OGLUM11G13980, OGLUM09G07250, OGLUM02G22360, OGLUM11G14220,
OGLUM02G11600, OGLUM03G18620, EPlOGLuG00000000909, EPlOGLuG00000002255, OGLUM11G08920, OGLUM07G14220, OGLUM02G11380, OGLUM07G22860, EPlOGLuG00000002786, OGLUM05G25570, OGLUM02G28470, OGLUM02G01230, OGLUM01G16000, OGLUM11G09880, OGLUM05G27020, OGLUM03G04040, OGLUM10G10100, OGLUM11G11720, OGLUM03G22430, OGLUM06G12940, OGLUM09G10600, OGLUM08G11980, OGLUM09G11460, EPlOGLuG00000002125, OGLUM12G15440,
OGLUM05G09720, OGLUM01G09550, OGLUM03G35840, EPlOGLuG00000001002, OGLUM12G03700, OGLUM03G26530, OGLUM06G14040, OGLUM10G09290, OGLUM09G00270, OGLUM08G20120, OGLUM08G03260, OGLUM12G07740, EPlOGLuG00000003549, OGLUM07G09570, OGLUM04G04620, OGLUM01G15990, OGLUM07G14320, OGLUM02G39320, OGLUM10G16390, OGLUM01G45250, OGLUM11G10990, OGLUM06G26540, OGLUM07G26690, EPlOGLuG00000001499, OGLUM05G22870,
OGLUM06G14720, OGLUM03G32490, OGLUM01G48400, OGLUM03G13960, OGLUM11G15560, EPlOGLuG00000001267, EPlOGLuG00000001047, OGLUM09G21010, OGLUM02G24350, OGLUM06G08640, EPlOGLuG00000001108, OGLUM03G20200, OGLUM07G23430, OGLUM10G11410

Regulon: OGLUM03G16080 targets
